EMBL GEMs Staphylococcus massiliensis CCUG 55927: Histidine metabolism
Organism: Staphylococcus massiliensis CCUG 55927
15 reactions and 15 genes.
The model file names no subsystems; reactions are grouped by the subsystem or pathway that their identifiers have in BiGG, VMH, KEGG or MetaCyc, so a group may be only a fragment of its pathway.

1. Allantoate amidinohydrolase  reversible, EC 3.5.3.4
   Allantoate + H2O <=> (-)-Ureidoglycolate + Urea  (cytosol)
   Genes: WP_009382367.1

2. Phosphoribosylpyrophosphate synthetase, EC 2.7.6.1
   ATP + Alpha-D-Ribose 5-phosphate <=> AMP + H+ + 5-Phospho-alpha-D-ribose 1-diphosphate  (cytosol)
   Genes: WP_009384572.1

3. ATP phosphoribosyltransferase, EC 2.4.2.17
   ATP + 5-Phospho-alpha-D-ribose 1-diphosphate => Diphosphate + 1-(5-Phosphoribosyl)-ATP  (cytosol)
   Genes: WP_017176554.1

4. Phosphoribosyl-ATP pyrophosphatase, EC 3.6.1.31
   H2O + 1-(5-Phosphoribosyl)-ATP => H+ + Diphosphate + 1-(5-Phosphoribosyl)-AMP  (cytosol)
   Genes: WP_009381812.1

5. Phosphoribosyl-AMP cyclohydrolase, EC 3.5.4.19
   H2O + 1-(5-Phosphoribosyl)-AMP => 1-(5-Phosphoribosyl)-5-[(5-phosphoribosylamino)methylideneamino]imidazole-4-carboxamide  (cytosol)
   Genes: WP_009381812.1

6. 1-(5-phosphoribosyl)-5-[(5-phosphoribosylamino)methylideneamino)imidazole-4-carboxamide isomerase, EC 5.3.1.16
   1-(5-Phosphoribosyl)-5-[(5-phosphoribosylamino)methylideneamino]imidazole-4-carboxamide <=> 5-[(5-phospho-1-deoxyribulos-1-ylamino)methylideneamino]-1-(5-phosphoribosyl)imidazole-4-carboxamide  (cytosol)
   Genes: WP_009381809.1

7. Imidazole-glycerol-3-phosphate synthase, EC 4.1.3.-
   L-Glutamine + 5-[(5-phospho-1-deoxyribulos-1-ylamino)methylideneamino]-1-(5-phosphoribosyl)imidazole-4-carboxamide => 5-Amino-1-(5-Phospho-D-ribosyl)imidazole-4-carboxamide + D-erythro-1-(Imidazol-4-yl)glycerol 3-phosphate + L-Glutamate + H+  (cytosol)
   Genes: WP_009381811.1 and WP_017176553.1

8. Imidazoleglycerol-phosphate dehydratase, EC 4.2.1.19
   D-erythro-1-(Imidazol-4-yl)glycerol 3-phosphate => H2O + 3-(Imidazol-4-yl)-2-oxopropyl phosphate  (cytosol)
   Genes: WP_009381807.1

9. Histidinol-phosphate transaminase, EC 2.6.1.9
   L-Glutamate + 3-(Imidazol-4-yl)-2-oxopropyl phosphate => 2-Oxoglutarate + L-Histidinol phosphate  (cytosol)
   Genes: WP_009381805.1 or WP_017176641.1

10. Histidinol-phosphatase, EC 3.1.3.15
   H2O + L-Histidinol phosphate => L-Histidinol + Phosphate  (cytosol)

11. Histidinol dehydrogenase, EC 1.1.1.23
   H2O + L-Histidinol + 2 NAD+ => 3 H+ + L-Histidine + 2 NADH  (cytosol)
   Genes: WP_009381803.1

12. Histidase r, EC 4.3.1.3
   L-Histidine => Ammonium + Urocanate  (cytosol)
   Genes: WP_009383259.1

13. Urocanase, EC 4.2.1.49
   H2O + Urocanate => 4-Imidazolone-5-propanoate  (cytosol)
   Genes: WP_009382897.1

14. Imidazolonepropionase, EC 3.5.2.7
   H2O + 4-Imidazolone-5-propanoate => H+ + N-Formimidoyl-L-glutamate  (cytosol)
   Genes: WP_009382896.1

15. Formimidoylglutamase, EC 3.5.3.8
   H+ + H2O + N-Formimidoyl-L-glutamate => L-Glutamate + Formamide  (cytosol)
   Genes: WP_009382900.1